L-arginine degradation via AST pathway in Aeromonas lusitana

Class: Amino-acid degradation. Proteins placed by automatic annotation (unreviewed entries).

Sub-pathway: L-glutamate and succinate from L-arginine
Step 2 of 5: N-succinylarginine dihydrolase (EC 3.5.3.23). Genes: astB (CUC44_16855, A0A2M8H6D6)
  N(2)-succinyl-L-arginine + 2 H2O + 2 H(+) = N(2)-succinyl-L-ornithine + 2 NH4(+) + CO2 [RHEA:19533]
Step 4 of 5: succinylglutamate-semialdehyde dehydrogenase (EC 1.2.1.71). Genes: astD (CUC44_18495, A0A2M8H5S1)
  N-succinyl-L-glutamate 5-semialdehyde + NAD(+) + H2O = N-succinyl-L-glutamate + NADH + 2 H(+) [RHEA:10812]
Step 5 of 5: succinylglutamate desuccinylase (EC 3.5.1.96). Genes: astE (CUC44_09735, A0A2M8HA94)
  N-succinyl-L-glutamate + H2O = L-glutamate + succinate [RHEA:15169]
